AMP biosynthesis via salvage pathway in Paenibacillus xylanilyticus

Class: Purine metabolism. Proteins placed by automatic annotation (unreviewed entries).

Sub-pathway: AMP from ADP
Step 1 of 1: adenylate kinase (EC 2.7.4.3). Genes: adk (HP552_02345, A0A7Y6BSR8)
  AMP + ATP = 2 ADP [RHEA:12973]

Sub-pathway: AMP from adenine
Step 1 of 1: adenine phosphoribosyltransferase (EC 2.4.2.7). Genes: apt (HP552_20010, A0A7Y6EX87)
  AMP + diphosphate = 5-phospho-alpha-D-ribose 1-diphosphate + adenine [RHEA:16609]
